Organism: Solanum tuberosum
Source: MapMan bin assignment (Mercator4 v7, UniTato)

Genes assigned to this bin (1):
- Soltu.DM.12G021950

MapMan bin: Amino acid metabolism > amino acid degradation > branched-chain amino acids > acyl-CoA dehydrogenase oxidation > ETF electron transfer flavoprotein heterodimer > subunit alpha
Identifier: 4.6.7.8.1.1
Parent bin: Amino acid metabolism > amino acid degradation > branched-chain amino acids > acyl-CoA dehydrogenase oxidation > ETF electron transfer flavoprotein heterodimer
